Pathway: Proteasome - Amycolatopsis roodepoortensis
KEGG pathway aroo03050
Organism: Amycolatopsis roodepoortensis (Prokaryotes > Bacteria > Actinomycetota > Amycolatopsis)
Projected from a reference pathway through KEGG orthologs, so not all of it need apply to this organism.
Class: Genetic Information Processing > Folding, sorting and degradation

The proteasome is a protein-destroying apparatus involved in many essential cellular functions, such as regulation of cell cycle, cell differentiation, signal transduction pathways, antigen processing for appropriate immune responses, stress signaling, inflammatory responses, and apoptosis. It is capable of degrading a variety of cellular proteins in a rapid and timely fashion and most substrate proteins are modified by ubiquitin before their degradation by the proteasome. The proteasome is a large protein complex consisting of a proteolytic core called the 20S particle and ancillary factors that regulate its activity in various ways. The most common form is the 26S proteasome containing one 20S core particle and two 19S regulatory particles that enable the proteasome to degrade ubiquitinated proteins by an ATP-dependent mechanism. Another form is the immunoproteasome containing two 11S regulatory particles, PA28 alpha and PA28 beta, which are induced by interferon gamma under the conditions of intensified immune response. Other regulatory particles include PA28 gamma and PA200. Although PA28 gamma also belongs to a family of activators of the 20S proteasome, it is localized within the nucleus and forms a homoheptamer. PA28 gamma has been implicated in the regulation of cell cycle progression and apoptosis. PA200 has been identified as a large nuclear protein that stimulates proteasomal hydrolysis of peptides.

Genes
arc (NQK81_03525): proteasome ATPase [K13527]
prcA (NQK81_03480): proteasome subunit alpha [K03432; EC 3.4.25.1]
prcB (NQK81_03485): proteasome subunit beta [K03433; EC 3.4.25.1]
